(R)-pantothenate biosynthesis in Gordonia rhizosphera NBRC 16068

Class: Cofactor biosynthesis. Proteins placed by automatic annotation (unreviewed entries).

Sub-pathway: (R)-pantoate from 3-methyl-2-oxobutanoate
Step 1 of 2: 3-methyl-2-oxobutanoate hydroxymethyltransferase (EC 2.1.2.11). Genes: panB (GORHZ_003_00180, K6W317)
  (6R)-5,10-methylene-5,6,7,8-tetrahydrofolate + 3-methyl-2-oxobutanoate + H2O = 2-dehydropantoate + (6S)-5,6,7,8-tetrahydrofolate [RHEA:11824]
Step 2 of 2: 2-dehydropantoate 2-reductase (EC 1.1.1.169). Genes: GORHZ_245_00090 (K6WJ14)
  (R)-pantoate + NADP(+) = 2-dehydropantoate + NADPH + H(+) [RHEA:16233]

Sub-pathway: beta-alanine from L-aspartate
Step 1 of 1: aspartate 1-decarboxylase (EC 4.1.1.11). Genes: panD (GORHZ_058_00060, K6WS42)
  L-aspartate + H(+) = beta-alanine + CO2 [RHEA:19497]

Sub-pathway: (R)-pantothenate from (R)-pantoate and beta-alanine
Step 1 of 1: pantoate--beta-alanine ligase (AMP-forming) (EC 6.3.2.1). Genes: panC (GORHZ_058_00070, K6VR49)
  (R)-pantoate + beta-alanine + ATP = (R)-pantothenate + AMP + diphosphate + H(+) [RHEA:10912]
